UDP-α-D-galacturonate biosynthesis I (from UDP-D-glucuronate)

Organism: Micromonas pusilla CCMP1545
Source: MpusillaCyc enzyme list, placed on PMN pathways by enzyme name (computationally predicted pathway/genome database)

Identifier: PWY-4861
Synonyms: UDP-galacturonic acid biosynthesis; UDP-GalA biosynthesis; UDP-D-galacturonate biosynthesis I (from UDP-D-glucuronate)
Pathway class: UDP-sugar Biosynthesis
Part of: UDP-sugars interconversion
Evidence in the reference record: computational

Summary (from the reference record of this pathway):
General Information: Galacturonate (GalA) is a major sugar residue of plant polysaccharides and a minor component of some plant arabinogalactan proteins [PMID 8727785]. GalA is also found in various cell-surface polysaccharides of different Gram-negative and Gram-positive bacteria (for review, see [PMID 15563616]). The incorporation of GalA into those polysaccharides is performed by transfer of the GalA residue from its activated nucleotide-sugar form: UDP-α-D-galacturonate (UDP-GalA). This nucleotide sugar is formed through the conversion of UDP-α-D-glucuronate (UDP-GlcA) to UDP-GalA by a nucleotide-sugar 4-epimerase. For some plants, the UDP-α-D-glucuronate biosynthesis (from myo-inositol) leading to the formation of UDP-GlcA from myo-inositol was shown to be a major source of UDP-GalA. However, myo-inositol is not always a quantitatively important source of carbon for cell wall uronide and pentose units.

Steps:
1. UDP-α-D-glucuronate => UDP-α-D-galacturonate (EC 5.1.3.6; UDP-GLUCURONATE-4-EPIMERASE-RXN)
   enzyme: UDP-glucuronate 4-epimerase, encoded by MICPUC2.PM.C_70083

Genes (1): MICPUC2.PM.C_70083
